Organism: Levilactobacillus senmaizukei DSM 21775 = NBRC 103853. Proteins placed by automatic annotation (unreviewed entries).

Sub-pathway: UMP from uracil
Step 1 of 1: uracil phosphoribosyltransferase (EC 2.4.2.9). Genes: upp (FD13_GL000594, A0A0R2DJA9)
  UMP + diphosphate = 5-phospho-alpha-D-ribose 1-diphosphate + uracil [RHEA:13017]

Sub-pathway: UMP from uridine
Step 1 of 1: uridine/cytidine kinase (EC 2.7.1.48). Genes: udk (FD13_GL000674, A0A0R2DCD7)
  uridine + ATP = UMP + ADP + H(+) [RHEA:16825]
  cytidine + ATP = CMP + ADP + H(+) [RHEA:24674]

Pathway: UMP biosynthesis via salvage pathway (pyrimidine metabolism) in Levilactobacillus senmaizukei DSM 21775 = NBRC 103853.
